Peptidoglycan biosynthesis - Streptomyces chromofuscus
KEGG pathway schf00550
Organism: Streptomyces chromofuscus (Prokaryotes > Bacteria > Actinomycetota > Streptomyces)
Genes are placed on KEGG's reference pathway by orthology. The organism may not use every step.
Class: Metabolism > Glycan biosynthesis and metabolism

Peptidoglycan is a macromolecule made of long aminosugar strands cross-linked by short peptides. It forms the cell wall in bacteria surrounding the cytoplasmic membrane. The glycan strands are typically comprised of repeating N-acetylglucosamine (GlcNAc) and N-acetylmuramic acid (MurNAc) disaccharides. Each MurNAc is linked to a peptide of three to five amino acid residues. Disaccharide subunits are first assembled on the cytoplasmic side of the bacterial membrane on a polyisoprenoid anchor (lipid I and II). Polymerization of disaccharide subunits by transglycosylases and cross-linking of glycan strands by transpeptidases occur on the other side of the membrane. Bacterial cell wall biosynthesis inhibitors form a major class of antibiotics.

Reactions
* UDP-N-acetyl-alpha-D-glucosamine => UDP-N-acetyl-3-(1-carboxyvinyl)-D-glucosamine. Phosphoenolpyruvate + UDP-N-acetyl-alpha-D-glucosamine <=> UDP-N-acetyl-3-(1-carboxyvinyl)-D-glucosamine + Orthophosphate (R00660, EC 2.5.1.7). Catalysed by UDP-N-acetylglucosamine 1-carboxyvinyltransferase: IPT68_28165, murA (IPT68_14305).
* UDP-N-acetyl-3-(1-carboxyvinyl)-D-glucosamine => UDP-N-acetylmuramate. UDP-N-acetylmuramate + NAD+ <=> UDP-N-acetyl-3-(1-carboxyvinyl)-D-glucosamine + NADH + H+ (R03191, EC 1.3.1.98). Catalysed by UDP-N-acetylmuramate dehydrogenase: IPT68_21340.
* UDP-N-acetylmuramate => UDP-N-acetylmuramoyl-L-alanine. ATP + UDP-N-acetylmuramate + L-Alanine <=> ADP + Orthophosphate + UDP-N-acetylmuramoyl-L-alanine (R03193, EC 6.3.2.8). Catalysed by UDP-N-acetylmuramate--alanine ligase: IPT68_28405.
* UDP-N-acetylmuramoyl-L-alanine => UDP-N-acetylmuramoyl-L-alanyl-D-glutamate. ATP + UDP-N-acetylmuramoyl-L-alanine + D-Glutamate <=> ADP + Orthophosphate + UDP-N-acetylmuramoyl-L-alanyl-D-glutamate (R02783, EC 6.3.2.9). Catalysed by UDP-N-acetylmuramoylalanine--D-glutamate ligase: IPT68_09775.
* UDP-N-acetylmuramoyl-L-alanyl-gamma-D-glutamyl-L-lysine + D-Alanyl-D-alanine => UDPMurNAc(oyl-L-Ala-D-gamma-Glu-L-Lys-D-Ala-D-Ala). ATP + UDP-N-acetylmuramoyl-L-alanyl-gamma-D-glutamyl-L-lysine + D-Alanyl-D-alanine <=> ADP + Orthophosphate + UDPMurNAc(oyl-L-Ala-D-gamma-Glu-L-Lys-D-Ala-D-Ala) (R04573, EC 6.3.2.10). Catalysed by UDP-N-acetylmuramoyl-tripeptide--D-alanyl-D-alanine ligase: IPT68_09785.
* UDPMurNAc(oyl-L-Ala-D-gamma-Glu-L-Lys-D-Ala-D-Ala) + di-trans,poly-cis-Undecaprenyl phosphate => MurAc(oyl-L-Ala-D-gamma-Glu-L-Lys-D-Ala-D-Ala)-diphospho-undecaprenol. UDPMurNAc(oyl-L-Ala-D-gamma-Glu-L-Lys-D-Ala-D-Ala) + di-trans,poly-cis-Undecaprenyl phosphate <=> UMP + MurAc(oyl-L-Ala-D-gamma-Glu-L-Lys-D-Ala-D-Ala)-diphospho-undecaprenol (R05629, EC 2.7.8.13). Catalysed by phospho-N-acetylmuramoyl-pentapeptide-transferase: IPT68_09780.
* MurAc(oyl-L-Ala-D-gamma-Glu-L-Lys-D-Ala-D-Ala)-diphospho-undecaprenol => Undecaprenyl-diphospho-N-acetylmuramoyl-(N-acetylglucosamine)-L-alanyl-gamma-D-glutamyl-L-lysyl-D-alanyl-D-alanine. MurAc(oyl-L-Ala-D-gamma-Glu-L-Lys-D-Ala-D-Ala)-diphospho-undecaprenol + UDP-N-acetyl-alpha-D-glucosamine <=> Undecaprenyl-diphospho-N-acetylmuramoyl-(N-acetylglucosamine)-L-alanyl-gamma-D-glutamyl-L-lysyl-D-alanyl-D-alanine + UDP (R05662, EC 2.4.1.227). Catalysed by UDP-N-acetylglucosamine--N-acetylmuramyl-(pentapeptide) pyrophosphoryl-undecaprenol N-acetylglucosamine transferase: murG (IPT68_09765).
* Undecaprenyl-diphospho-N-acetylmuramoyl-(N-acetylglucosamine)-L-alanyl-gamma-D-glutamyl-L-lysyl-D-alanyl-D-alanine => Undecaprenyl-diphospho-N-acetylmuramoyl-(N-acetylglucosamine)-L-alanyl-D-isoglutaminyl-L-lysyl-D-alanyl-D-alanine. ATP + Undecaprenyl-diphospho-N-acetylmuramoyl-(N-acetylglucosamine)-L-alanyl-gamma-D-glutamyl-L-lysyl-D-alanyl-D-alanine + Ammonia <=> ADP + Orthophosphate + Undecaprenyl-diphospho-N-acetylmuramoyl-(N-acetylglucosamine)-L-alanyl-D-isoglutaminyl-L-lysyl-D-alanyl-D-alanine (R05030, EC 6.3.5.13). Catalysed by lipid II isoglutaminyl synthase (glutamine-hydrolysing): IPT68_05205; lipid II isoglutaminyl synthase (glutamine-hydrolysing): IPT68_05200.
* UDP-N-acetylmuramoyl-L-alanyl-D-glutamate => UDP-N-acetylmuramoyl-L-alanyl-gamma-D-glutamyl-meso-2,6-diaminopimelate. ATP + UDP-N-acetylmuramoyl-L-alanyl-D-glutamate + meso-2,6-Diaminoheptanedioate <=> ADP + Orthophosphate + UDP-N-acetylmuramoyl-L-alanyl-gamma-D-glutamyl-meso-2,6-diaminopimelate (R02788, EC 6.3.2.13). Catalysed by UDP-N-acetylmuramoyl-L-alanyl-D-glutamate--2,6-diaminopimelate ligase: IPT68_09790.
* UDP-N-acetylmuramoyl-L-alanyl-gamma-D-glutamyl-meso-2,6-diaminopimelate + D-Alanyl-D-alanine => UDP-N-acetylmuramoyl-L-alanyl-D-glutamyl-6-carboxy-L-lysyl-D-alanyl-D-alanine. ATP + UDP-N-acetylmuramoyl-L-alanyl-gamma-D-glutamyl-meso-2,6-diaminopimelate + D-Alanyl-D-alanine <=> ADP + Orthophosphate + UDP-N-acetylmuramoyl-L-alanyl-D-glutamyl-6-carboxy-L-lysyl-D-alanyl-D-alanine (R04617, EC 6.3.2.10). Catalysed by UDP-N-acetylmuramoyl-tripeptide--D-alanyl-D-alanine ligase: IPT68_09785.
* UDP-N-acetylmuramoyl-L-alanyl-D-glutamyl-6-carboxy-L-lysyl-D-alanyl-D-alanine + di-trans,poly-cis-Undecaprenyl phosphate => Undecaprenyl-diphospho-N-acetylmuramoyl-L-alanyl-D-glutamyl-meso-2,6-diaminopimeloyl-D-alanyl-D-alanine. UDP-N-acetylmuramoyl-L-alanyl-D-glutamyl-6-carboxy-L-lysyl-D-alanyl-D-alanine + di-trans,poly-cis-Undecaprenyl phosphate <=> UMP + Undecaprenyl-diphospho-N-acetylmuramoyl-L-alanyl-D-glutamyl-meso-2,6-diaminopimeloyl-D-alanyl-D-alanine (R05630, EC 2.7.8.13). Catalysed by phospho-N-acetylmuramoyl-pentapeptide-transferase: IPT68_09780.
* Undecaprenyl-diphospho-N-acetylmuramoyl-L-alanyl-D-glutamyl-meso-2,6-diaminopimeloyl-D-alanyl-D-alanine => Undecaprenyl-diphospho-N-acetylmuramoyl-(N-acetylglucosamine)-L-alanyl-D-glutamyl-meso-2,6-diaminopimeloyl-D-alanyl-D-alanine. Undecaprenyl-diphospho-N-acetylmuramoyl-L-alanyl-D-glutamyl-meso-2,6-diaminopimeloyl-D-alanyl-D-alanine + UDP-N-acetyl-alpha-D-glucosamine <=> Undecaprenyl-diphospho-N-acetylmuramoyl-(N-acetylglucosamine)-L-alanyl-D-glutamyl-meso-2,6-diaminopimeloyl-D-alanyl-D-alanine + UDP (R05032, EC 2.4.1.227). Catalysed by UDP-N-acetylglucosamine--N-acetylmuramyl-(pentapeptide) pyrophosphoryl-undecaprenol N-acetylglucosamine transferase: murG.
* UDP-N-acetyl-3-(1-carboxyvinyl)-D-glucosamine => UDP-N-acetylmuramate. UDP-N-acetylmuramate + NADP+ <=> UDP-N-acetyl-3-(1-carboxyvinyl)-D-glucosamine + NADPH + H+ (R03192, EC 1.3.1.98). Catalysed by UDP-N-acetylmuramate dehydrogenase: IPT68_21340.
* D-Alanine <=> D-Alanyl-D-alanine. ATP + 2 D-Alanine <=> ADP + Orthophosphate + D-Alanyl-D-alanine (R01150, EC 6.3.2.4). Catalysed by D-alanine-D-alanine ligase: IPT68_26435.
* trans,trans-Farnesyl diphosphate => di-trans,poly-cis-Undecaprenyl diphosphate. trans,trans-Farnesyl diphosphate + 8 Isopentenyl diphosphate <=> di-trans,poly-cis-Undecaprenyl diphosphate + 8 Diphosphate (R06447, EC 2.5.1.31). Catalysed by undecaprenyl diphosphate synthase: IPT68_12070.
* di-trans,poly-cis-Undecaprenyl diphosphate => di-trans,poly-cis-Undecaprenyl phosphate. di-trans,poly-cis-Undecaprenyl diphosphate + H2O <=> di-trans,poly-cis-Undecaprenyl phosphate + Orthophosphate (R05627, EC 3.6.1.27). Catalysed by undecaprenyl-diphosphatase: IPT68_28460, IPT68_05710; undecaprenyl-diphosphatase: IPT68_17250.

Other genes on the map
* IPT68_23230: penicillin-binding protein [K05366; EC 2.4.99.28, 3.4.16.4]
* mrdA (IPT68_12645): penicillin-binding protein 2 [K05515; EC 3.4.16.4]
* IPT68_09795: penicillin-binding protein 2 [K03587; EC 3.4.16.4]
* IPT68_24465: penicillin-binding protein 2 [K05364]
* IPT68_08695: penicillin-binding protein 2 [K05364]
* IPT68_18570: penicillin-binding protein 2 [K05364]
* IPT68_03660: D-alanyl-D-alanine carboxypeptidase [K07258; EC 3.4.16.4]
* IPT68_15945: D-alanyl-D-alanine carboxypeptidase [K07258; EC 3.4.16.4]
* IPT68_18805: D-alanyl-D-alanine carboxypeptidase [K07258; EC 3.4.16.4]
* IPT68_22200: D-alanyl-D-alanine carboxypeptidase [K07258; EC 3.4.16.4]
* dacB (IPT68_20255): D-alanyl-D-alanine carboxypeptidase/D-alanyl-D-alanine-endopeptidase [K07259; EC 3.4.16.4, 3.4.21.-]

Compounds on the reference map, across all species
UDP-N-acetyl-alpha-D-glucosamine; D-Alanine; trans,trans-Farnesyl diphosphate; UDP-N-acetylmuramoyl-L-alanyl-D-glutamate; D-Alanyl-D-alanine; UDP-N-acetylmuramate; UDP-N-acetylmuramoyl-L-alanine; di-trans,poly-cis-Undecaprenyl diphosphate; UDP-N-acetyl-3-(1-carboxyvinyl)-D-glucosamine; UDPMurNAc(oyl-L-Ala-D-gamma-Glu-L-Lys-D-Ala-D-Ala); MurAc(oyl-L-Ala-D-gamma-Glu-L-Lys-D-Ala-D-Ala)-diphospho-undecaprenol; UDP-N-acetylmuramoyl-L-alanyl-gamma-D-glutamyl-meso-2,6-diaminopimelate; UDP-N-acetylmuramoyl-L-alanyl-D-glutamyl-6-carboxy-L-lysyl-D-alanyl-D-alanine; UDP-N-acetylmuramoyl-L-alanyl-gamma-D-glutamyl-L-lysine; Undecaprenyl-diphospho-N-acetylmuramoyl-(N-acetylglucosamine)-L-alanyl-gamma-D-glutamyl-L-lysyl-D-alanyl-D-alanine; Undecaprenyl-diphospho-N-acetylmuramoyl-(N-acetylglucosamine)-L-alanyl-D-isoglutaminyl-L-lysyl-D-alanyl-D-alanine; Undecaprenyl-diphospho-N-acetylmuramoyl-(N-acetylglucosamine)-L-alanyl-D-isoglutaminyl-L-lysyl-(glycyl)5-D-alanyl-D-alanine; Crosslinked peptidoglycan; Undecaprenyl-diphospho-N-acetylmuramoyl-L-alanyl-D-glutamyl-meso-2,6-diaminopimeloyl-D-alanyl-D-alanine; Undecaprenyl-diphospho-N-acetylmuramoyl-(N-acetylglucosamine)-L-alanyl-D-glutamyl-meso-2,6-diaminopimeloyl-D-alanyl-D-alanine; Undecaprenyl-diphospho-N-acetylmuramoyl-(N-acetylglucosamine)-L-alanyl-D-isoglutaminyl-L-lysyl-(glycyl)-D-alanyl-D-alanine; Undecaprenyl-diphospho-N-acetylmuramoyl-(N-acetylglucosamine)-L-alanyl-D-isoglutaminyl-L-lysyl-(glycyl)3-D-alanyl-D-alanine; Undecaprenyl-diphospho-N-acetylmuramoyl-(N-acetylglucosamine)-L-alanyl-gamma-D-glutamyl-L-lysyl-(L-alanyl-L-alanyl)-D-alanyl-D-alanine; Undecaprenyl-diphospho-N-acetylmuramoyl-(N-acetylglucosamine)-L-alanyl-gamma-D-glutamyl-L-lysyl-(L-alanyl)-D-alanyl-D-alanine; di-trans,poly-cis-Undecaprenyl phosphate; di-trans,poly-cis-Undecaprenol; UDP-N-acetyl-alpha-D-muramoyl-L-alanyl-L-glutamate

Related pathways
* D-Amino acid metabolism; Amino sugar and nucleotide sugar metabolism; Terpenoid backbone biosynthesis
